Tricarboxylic acid cycle in marine gamma proteobacterium HTCC2143

Class: Carbohydrate metabolism. Proteins placed by automatic annotation (unreviewed entries).

Sub-pathway: succinate from succinyl-CoA (ligase route)
Step 1 of 1: succinate--CoA ligase (ADP-forming) (EC 6.2.1.5); succinate--CoA ligase (GDP-forming) (EC 6.2.1.4). Genes: sucC (GP2143_03733, A0YD98), sucD (GP2143_03738, A0YD99)
  succinate + ATP + CoA = succinyl-CoA + ADP + phosphate [RHEA:17661]
  GTP + succinate + CoA = succinyl-CoA + GDP + phosphate [RHEA:22120]

Sub-pathway: fumarate from succinate (eukaryal route)
Step 1 of 1: succinate dehydrogenase (EC 1.3.5.1). Genes: GP2143_03708 (A0YD93)
  a quinone + succinate = fumarate + a quinol [RHEA:40523]

Not placed at a step:
Other members. Genes: GP2143_03703 (A0YD92)
